Organism: Cucumis sativus
Source: MapMan bin assignment (MapMan store resource 536)

Genes assigned to this bin (1):
- csav3_7g023300

MapMan bin: Nucleotide metabolism > pyrimidines > catabolism > pseudouridine catabolic pathway > pseudouridine kinase (PUKI)
Identifier: 6.2.4.7.1
Parent bin: Nucleotide metabolism > pyrimidines > catabolism > pseudouridine catabolic pathway
